pyrimidine nucleobases salvage I

Organism: Zea mays NC350
Source: MaizeGDB_E2P2_NC350 E2P2 pathway table (computationally predicted pathway/genome database)

Steps:
1. 5-phospho-α-D-ribose 1-diphosphate + uracil => diphosphate + UMP (EC 2.4.2.9; URACIL-PRIBOSYLTRANS-RXN)
   enzyme: uracil phosphoribosyltransferase, encoded by Zm00036ab037420, Zm00036ab105480, Zm00036ab108550, Zm00036ab215680, Zm00036ab234930, Zm00036ab298690, Zm00036ab361060, Zm00036ab424640

Genes (8): Zm00036ab037420, Zm00036ab105480, Zm00036ab108550, Zm00036ab215680, Zm00036ab234930, Zm00036ab298690, Zm00036ab361060, Zm00036ab424640

Identifier: PWY-7183
Synonyms: uracil salvage
Pathway class: Pyrimidine Nucleotide Salvage
Linked pathways: UMP -> UTP and CTP de novo biosynthesis
Evidence in the reference record: experimental

Summary (from the reference record of this pathway):
General Background The essential ribonucleoside triphosphates (UTP and CTP) can be synthesized either de novo (see superpathway of pyrimidine ribonucleotides de novo biosynthesis) or by utilizing free pyrimidine bases (uracil and cytosine) or their nucleosides (uridine and cytidine) by importing them from the environment. Both free bases and nucleosides can be imported into the cell by specialized transporters [PMID 8982282, 22616996, 22857534]. On the other hand, nucleotides (which are phosphorylated) can not be imported due to their negative charge, and thus can not be salvaged from the environment. Salvage is very important for many types of organisms and cells. Studies with the plant Arabidopsis thaliana showed that uracil salvage is necessary for early development [PMID 19563437] and that uridine salvage plays a crucial role in photoassimilate allocation and partioning [PMID 21828290]. The inability to salvage uracil caused a light-dependent dramatic pale-green to albino phenotype, dwarfism and the inability to produce viable progeny in loss-of-function mutants [PMID 19563437]. In mammals it is generally accepted that only the liver and kidney maintain de novo pyrimidine and purine synthesis, and supply other tissues and organs, including the brain, with pyrimidine nucleosides (mainly uridine) and purine nucleosides and bases for nucleotide synthesis [PMID 11782482, 15772079, 16769123]. Any of the pyrimidine bases and pyrimidine nucleosides can in theory serve as a total source of pyrimidine for ribonucleoside triphosphates biosynthesis (and subsequently for deoxyribonucleoside triphosphates synthesis). It is well documented that yeast prefer to salvage nucleobases, while animals prefer the salvage of nucleosides. About This Pathway The key enzyme in the salvage of the pyrimidine nucleobase uracil is uracil phosphoribosyltransferase (UPRT) (EC 2.4.2.9), which transfers a phosphoribosyl group from 5-phospho-α-D-ribose 1-diphosphate (PRPP) to uracil, generating UMP in a single step. The enzyme is found in archaea, bacteria, lower eukaryotes and plants [PMID 16660311, 216696, 2189783, 8856065, 11773618, 14658380]. This pathway was shown to be the major route for uracil salvage in potato tubers [PMID 12244448]. Mammals lack the enzyme, and thereby are unable to perform the one-step salvage of uracil [PMID 15685165] and are limited to recycling pyrimidine nucleosides via uridine kinases (see pyrimidine ribonucleosides salvage I). Some archaea, bacteria and lower eukaryotes that possess the enzyme cytosine deaminase (EC 3.5.4.1) are also able to salvage exogenously supplied cytosine by converting it to uracil (see pyrimidine nucleobases salvage II).
